MapMan bin: Redox homeostasis > ascorbate-based redox regulation > monodehydroascorbate reductase (MDAR)
Species: Zea mays
Database: MapMan bin assignment (MapMan store resource 537)
Identifier: 10.5.4
Parent bin: Redox homeostasis > ascorbate-based redox regulation

Genes assigned to this bin (5):
LOC100193942, LOC100272772, LOC100279805, LOC100382120, LOC100501585
